Organism: Rhizobacter gummiphilus NS21, genome GCF_002116905.1 (Betaproteobacteria); 10 of 10 orthologous groups of one pathway present.

- PyrB, Asparta (COG0540; Hte carbamoyltransferase, catalytic subunit): A4W93_RS23985 (WP_085753008.1, 320 aa)
- PyrC, Dihydroorotase (COG0418; EC 3.5.2.3): A4W93_RS06030 (WP_085749756.1, 352 aa)
  (S)-dihydroorotate + H2O = N-carbamoyl-L-aspartate + H(+)
- AllB, Dihydroorotase (COG0044; EC 3.5.2.3): A4W93_RS01835 (WP_085748991.1, 488 aa), A4W93_RS23980 (WP_085753007.1, 431 aa)
  (S)-dihydroorotate + H2O = N-carbamoyl-L-aspartate + H(+)
- PyrD, Dihydroorotate dehydrogenase (COG0167; EC 1.3.5.2): A4W93_RS16655 (WP_085751672.1, 346 aa)
  (S)-dihydroorotate + a quinone = orotate + a quinol
- PyrE, Orotate phosphoribosyltransferase (COG0461; EC 2.4.2.10): A4W93_RS01090 (WP_085748852.1, 222 aa)
  orotidine 5'-phosphate + diphosphate = orotate + 5-phospho-alpha-D-ribose 1-diphosphate
- PyrF, Orotidine-5'-phosphate decarboxylase (COG0284; EC 4.1.1.23): A4W93_RS02305 (WP_085749081.1, 276 aa)
  orotidine 5'-phosphate + H(+) = UMP + CO2
- Adk, Adenylate kinase (COG0563; EC 2.7.4.3): A4W93_RS14170 (WP_085751215.1, 217 aa)
  AMP + ATP = 2 ADP
- PyrH, Uridylate kinase (COG0528; EC 2.7.4.22): A4W93_RS13050 (WP_085751013.1, 236 aa)
  UMP + ATP = UDP + ADP
- Ndk, Nucleoside diphosphate kinase (COG0105; EC 2.7.4.6): A4W93_RS12935 (WP_085750994.1, 141 aa)
  (1) a ribonucleoside 5'-diphosphate + ATP = a ribonucleoside 5'-triphosphate + ADP. (2) a 2'-deoxyribonucleoside 5'-diphosphate + ATP = a 2'-deoxyribonucleoside 5'-triphosphate + ADP
- PyrG, CTP synthase (UTP-ammonia lyase) (COG0504; EC 6.3.4.2): A4W93_RS09070 (WP_085750309.1, 555 aa)
  UTP + L-glutamine + ATP + H2O = CTP + L-glutamate + ADP + phosphate + 2 H(+)

Pathway or system: Pyrimidine biosynthesis.
